Phycicoccus sp. HDW14
=====================

Carbohydrate-active enzymes of this genome, by CAZy family (locus or protein name [GenBank protein]).
Taxonomy ID: 2714941
Lineage: cellular organisms; Bacteria; Bacillati; Actinomycetota; Actinomycetes; Micrococcales; Intrasporangiaceae; Phycicoccus; unclassified Phycicoccus
Glycoside Hydrolases (GH) in 28 proteins; GlycosylTransferases (GT) in 53 proteins; Carbohydrate Esterases (CE) in 2 proteins; Carbohydrate-Binding Modules (CBM) in 6 proteins

GH1
  G7075_01400 [QIM20110.1]
GH3
  G7075_00625 [QIM19987.1]
  G7075_18875 [QIM23244.1]
  G7075_11795 [QIM21651.1]
  G7075_17315 [QIM23207.1]
GH4
  G7075_15610 [QIM22235.1]
  G7075_15980 [QIM22290.1]
GH13
  G7075_02875 [QIM20331.1]
  G7075_03870 [QIM20478.1]
  G7075_01275 [QIM20094.1]
  G7075_02870 (TreS) [QIM22935.1]
  G7075_05410 [QIM22983.1]
GH15
  G7075_02760 [QIM20315.1]
  G7075_07120 [QIM20955.1]
GH23
  G7075_13650 [QIM21925.1]
GH25
  G7075_11315 [QIM21583.1]
GH42
  G7075_19085 [QIM22754.1]
GH77
  G7075_01630 (MalQ) [QIM20146.1]
GH171
  G7075_18880 [QIM22723.1]
GH176
  G7075_05665 (fragment) [QIM20751.1]
GH184
  G7075_01735 [QIM20164.1]
  G7075_14165 [QIM22014.1]
GH193
  G7075_17320 [QIM22482.1]
GHnc
  G7075_11860 [QIM21656.1]
GT1
  G7075_02045 [QIM20213.1]
GT2
  G7075_07305 [QIM20982.1]
  G7075_06365 [QIM20847.1]
  G7075_00215 [QIM19920.1]
  G7075_01290 (MftF) [QIM20096.1]
  G7075_10595 [QIM21474.1]
  G7075_10535 [QIM21462.1]
  G7075_08290 [QIM21127.1]
  G7075_10330 [QIM21429.1]
  G7075_11970 [QIM21675.1]
  G7075_10475 [QIM23083.1]
  G7075_09715 [QIM21337.1]
  G7075_08275 [QIM21125.1]
  G7075_08285 [QIM23048.1]
  G7075_09680 [QIM21330.1]
  G7075_11140 [QIM21556.1]
  G7075_10545 [QIM21464.1]
  G7075_10575 (fragment) [QIM21470.1]
  G7075_10540 [QIM21463.1]
  G7075_12210 (fragment) [QIM21712.1]
  G7075_09625 (fragment) [QIM21321.1]
  G7075_02605 [QIM22929.1]
  G7075_09545 [QIM23068.1]
  G7075_12175 [QIM21706.1]
  G7075_12215 [QIM21713.1]
  G7075_12180 [QIM21707.1]
  G7075_12670 [QIM21780.1]
GT4
  G7075_06040 [QIM20799.1]
  G7075_06780 (GlgA) [QIM20907.1]
  G7075_07300 [QIM20981.1]
  G7075_07265 [QIM20976.1]
  G7075_11165 (fragment) [QIM21561.1]
  G7075_12130 (fragment) [QIM21697.1]
  G7075_11490 [QIM21604.1]
  G7075_12565 [QIM21765.1]
  G7075_09695 [QIM21333.1]
  G7075_09655 [QIM21325.1]
  G7075_13895 (MshA) [QIM21970.1]
  G7075_09660 [QIM21326.1]
  G7075_14875 [QIM22123.1]
  G7075_11145 [QIM21557.1]
  G7075_11170 (fragment) [QIM21562.1]
  G7075_12200 [QIM21711.1]
  G7075_09755 [QIM21344.1]
  G7075_09760 [QIM21345.1]
GT28
  G7075_04930 [QIM20647.1]
GT35
  G7075_02880 [QIM20332.1]
GT51
  G7075_16890 (fragment) [QIM22419.1]
GT119
  G7075_03950 [QIM20491.1]
  G7075_16440 [QIM23185.1]
GTnc
  G7075_10470 [QIM23082.1]
  G7075_13355 [QIM21880.1]
  G7075_12275 [QIM23118.1]
CE9
  G7075_16130 (fragment) [QIM22310.1]
CE14
  G7075_01690 (fragment) [QIM22914.1]
CBM48+GH13
  G7075_02860 (GlgB) [QIM20329.1]
  G7075_02900 (GlgX) [QIM20334.1]
  G7075_09480 (TreZ) [QIM21305.1]
CBM50
  G7075_10175 [QIM21402.1]
  G7075_17685 [QIM23220.1]
CBM50+CBM50+CBM50+GH23
  G7075_05400 [QIM20716.1]